Organism: Beta vulgaris subsp. vulgaris
Source: MapMan bin assignment (MapMan store resource 534)

Genes assigned to this bin (5):
bv1_016800_akpr bv1_016810_miow bv5_124530_omku bv4_073710_zzht bv7_172340_kzsr

MapMan bin: Lipid metabolism > glycerolipid metabolism > glycerolipid degradation > phospholipase activities > phospholipase C activities > phospholipase C (nPLC)
Identifier: 5.2.10.2.3.1
Parent bin: Lipid metabolism > glycerolipid metabolism > glycerolipid degradation > phospholipase activities > phospholipase C activities
